XMP biosynthesis via salvage pathway in Cetobacterium ceti

Class: Purine metabolism. Proteins placed by automatic annotation (unreviewed entries).

Sub-pathway: XMP from xanthine
Step 1 of 1: xanthine phosphoribosyltransferase (EC 2.4.2.22). Genes: xpt (SAMN02745174_00414, A0A1T4KGF8)
  XMP + diphosphate = xanthine + 5-phospho-alpha-D-ribose 1-diphosphate [RHEA:10800]
